Organism: Rattus norvegicus (translated from human by orthology)
Evidence: text mining, prediction, high-throughput screens or automatic expansion of pathway diagrams; not curated as such by hand

Text-mined or predicted regulation:
1. Transcription factors without a cited paper, each regulates transcription of [this gene product]: A0A8I5ZMQ8 [ENCODE-proximal, PAZAR, DoRothEA confidence D]; Egr1, Ets1, Fos, Foxa1, Gata2, Gata3 [PAZAR, DoRothEA confidence D]; Foxm1, Tead2 [ReMap, DoRothEA confidence D]; Nfya [ARACNe-GTEx, ReMap, DoRothEA confidence C]; Rad21 [ENCODE-proximal]

Target: Ttf2
Identifier: A0A0G2K8A6